DTTP biosynthesis in Aurantiacibacter arachoides

Class: Pyrimidine metabolism. Proteins placed by automatic annotation (unreviewed entries).

Member: thymidylate synthase (EC 2.1.1.45). Genes: thyA (GRI62_07085, A0A845A079)
  dUMP + (6R)-5,10-methylene-5,6,7,8-tetrahydrofolate = 7,8-dihydrofolate + dTMP [RHEA:12104]
